# Integrated stress response (ISR) signaling pathway - Brachyspira hampsonii
KEGG pathway bhp04156
Organism: Brachyspira hampsonii (Prokaryotes > Bacteria > Spirochaetota > Brachyspira)
The steps and any description are KEGG's general ones. This genome's genes are matched to them by orthology.
Class: Cellular Processes > Cell growth and death

Genes
BHAMNSH16_03085: molecular chaperone HtpG [K04079]
BHAMNSH16_01815: tRNA-Met [K14230]
BHAMNSH16_01820: tRNA-Met [K14230]
BHAMNSH16_07325: tRNA-Met [K14230]
BHAMNSH16_13165: molecular chaperone DnaK [K04043]
BHAMNSH16_01805: molecular chaperone GroEL [K04077; EC 5.6.1.7]
